Organism: Macaca mulatta

Receptors in cell-cell communication lists:
ITGA4: listed by ConnectomeDB2025; inferred from the human pair; PMID 10816592
ITGA9: listed by ConnectomeDB2025; inferred from the human pair; PMID 10816592
ITGB1: listed by ConnectomeDB2025; inferred from the human pair; PMID 10816592

Ligand: F13A1